Glutathione metabolism in Sodalis praecaptivus

Class: Sulfur metabolism. Proteins placed by automatic annotation (unreviewed entries).

Member: glutathione gamma-glutamate hydrolase (EC 3.4.19.13); gamma-glutamyltransferase (EC 2.3.2.2). Genes: Sant_0690 (W0HPJ9)
  glutathione + H2O = L-cysteinylglycine + L-glutamate [RHEA:28807]
  an N-terminal (5-L-glutamyl)-[peptide] + an alpha-amino acid = 5-L-glutamyl amino acid + an N-terminal L-alpha-aminoacyl-[peptide] [RHEA:23904]
  an S-substituted glutathione + H2O = an S-substituted L-cysteinylglycine + L-glutamate [RHEA:59468]
Member: glutathione gamma-glutamate hydrolase (EC 3.4.19.13); gamma-glutamyltransferase (EC 2.3.2.2). Genes: ggt (Sant_0240, W0HNA4)
  an S-substituted glutathione + H2O = an S-substituted L-cysteinylglycine + L-glutamate [RHEA:59468]
  glutathione + H2O = L-cysteinylglycine + L-glutamate [RHEA:28807]
  an N-terminal (5-L-glutamyl)-[peptide] + an alpha-amino acid = 5-L-glutamyl amino acid + an N-terminal L-alpha-aminoacyl-[peptide] [RHEA:23904]
